Organism: Marchantia polymorpha
Source: MapMan bin assignment (PLAZA 5.0)

Subunit alpha (1):
Mapoly0055s0094

Subunit beta (1):
Mapoly0061s0138

MapMan bin: Amino acid metabolism > degradation > branched-chain amino acid > acyl-CoA dehydrogenase oxidation > ETF electron transfer flavoprotein heterodimer
Identifier: 4.2.7.8.1
Parent bin: Amino acid metabolism > degradation > branched-chain amino acid > acyl-CoA dehydrogenase oxidation
Child terms with annotated genes: Amino acid metabolism > degradation > branched-chain amino acid > acyl-CoA dehydrogenase oxidation > ETF electron transfer flavoprotein heterodimer > subunit alpha (1); Amino acid metabolism > degradation > branched-chain amino acid > acyl-CoA dehydrogenase oxidation > ETF electron transfer flavoprotein heterodimer > subunit beta (1)
